Organism: Andreprevotia lacus DSM 23236. Proteins placed by automatic annotation (unreviewed entries).

Member: glutathione gamma-glutamate hydrolase (EC 3.4.19.13); gamma-glutamyltransferase (EC 2.3.2.2). Genes: SAMN02745857_01501 (A0A1W1XGM7)
  glutathione + H2O = L-cysteinylglycine + L-glutamate [RHEA:28807]
  an S-substituted glutathione + H2O = an S-substituted L-cysteinylglycine + L-glutamate [RHEA:59468]
  an N-terminal (5-L-glutamyl)-[peptide] + an alpha-amino acid = 5-L-glutamyl amino acid + an N-terminal L-alpha-aminoacyl-[peptide] [RHEA:23904]

Pathway: glutathione metabolism (sulfur metabolism) in Andreprevotia lacus DSM 23236.
